# RNA biosynthesis > transcriptional regulation > transcriptional repression > LEUNIG-SEUSS repressor complex > adapter component SEU/SLK

Organism: Chenopodium quinoa
Source: MapMan bin assignment (MapMan store resource 546)

Genes assigned to this bin (6):
- aur62017290-ra
- aur62026794-ra
- aur62021232-ra
- aur62016027-ra
- aur62013478-ra
- aur62010649-ra

Identifier: 15.5.51.6.2
Parent bin: RNA biosynthesis > transcriptional regulation > transcriptional repression > LEUNIG-SEUSS repressor complex
